Organism: Alkalibacterium olivapovliticus. Proteins placed by automatic annotation (unreviewed entries).

Sub-pathway: 5-phospho-alpha-D-ribose 1-diphosphate from D-ribose 5-phosphate (route I)
Step 1 of 1: ribose-phosphate diphosphokinase (EC 2.7.6.1). Genes: prs (CLV38_11953, A0A2T0W5Q9), prs (CLV38_103149, A0A2T0WAI3)
  D-ribose 5-phosphate + ATP = 5-phospho-alpha-D-ribose 1-diphosphate + AMP + H(+) [RHEA:15609]

Not placed at a step:
Member: phosphopentomutase (EC 5.4.2.7). Genes: deoB (CLV38_12625, A0A2T0W0S9)
  2-deoxy-alpha-D-ribose 1-phosphate = 2-deoxy-D-ribose 5-phosphate [RHEA:27658]
  alpha-D-ribose 1-phosphate = D-ribose 5-phosphate [RHEA:18793]

Pathway: 5-phospho-alpha-D-ribose 1-diphosphate biosynthesis (metabolic intermediate biosynthesis) in Alkalibacterium olivapovliticus.
